Thiamine diphosphate biosynthesis in Bacillus salacetis

Class: Cofactor biosynthesis. Proteins placed by automatic annotation (unreviewed entries).

Sub-pathway: thiamine phosphate from 4-amino-2-methyl-5-diphosphomethylpyrimidine and 4-methyl-5-(2-phosphoethyl)-thiazole
Step 1 of 1: thiamine phosphate synthase (EC 2.5.1.3). Genes: thiE (D3H55_01940, A0A3A1R699)
  4-methyl-5-(2-phosphooxyethyl)-thiazole + 4-amino-2-methyl-5-(diphosphooxymethyl)pyrimidine + H(+) = thiamine phosphate + diphosphate [RHEA:22328]
  2-(2-carboxy-4-methylthiazol-5-yl)ethyl phosphate + 4-amino-2-methyl-5-(diphosphooxymethyl)pyrimidine + 2 H(+) = thiamine phosphate + CO2 + diphosphate [RHEA:47848]
  2-[(2R,5Z)-2-carboxy-4-methylthiazol-5(2H)-ylidene]ethyl phosphate + 4-amino-2-methyl-5-(diphosphooxymethyl)pyrimidine + 2 H(+) = thiamine phosphate + CO2 + diphosphate [RHEA:47844]

Not placed at a step:
Member: glycine oxidase (EC 1.4.3.19). Genes: thiO (D3H55_01915, A0A3A1R8T5)
  glycine + O2 + H2O = glyoxylate + H2O2 + NH4(+) [RHEA:11532]
Member: tRNA uracil 4-sulfurtransferase (EC 2.8.1.4). Genes: thiI (D3H55_07585, A0A3A1R274)
  [ThiI sulfur-carrier protein]-S-sulfanyl-L-cysteine + a uridine in tRNA + 2 reduced [2Fe-2S]-[ferredoxin] + ATP + H(+) = [ThiI sulfur-carrier protein]-L-cysteine + a 4-thiouridine in tRNA + 2 oxidized [2Fe-2S]-[ferredoxin] + AMP + diphosphate [RHEA:24176]
  [ThiS sulfur-carrier protein]-C-terminal Gly-Gly-AMP + S-sulfanyl-L-cysteinyl-[cysteine desulfurase] + AH2 = [ThiS sulfur-carrier protein]-C-terminal-Gly-aminoethanethioate + L-cysteinyl-[cysteine desulfurase] + A + AMP + 2 H(+) [RHEA:43340]
Member: thiazole synthase (EC 2.8.1.10). Genes: thiG (D3H55_01925, A0A3A1R972)
  [ThiS sulfur-carrier protein]-C-terminal-Gly-aminoethanethioate + 2-iminoacetate + 1-deoxy-D-xylulose 5-phosphate = [ThiS sulfur-carrier protein]-C-terminal Gly-Gly + 2-[(2R,5Z)-2-carboxy-4-methylthiazol-5(2H)-ylidene]ethyl phosphate + 2 H2O + H(+) [RHEA:26297]
Member: aminopyrimidine aminohydrolase (EC 3.5.99.2). Genes: tenA (D3H55_11355, A0A3A1QXN8)
  4-amino-5-aminomethyl-2-methylpyrimidine + H2O = 4-amino-5-hydroxymethyl-2-methylpyrimidine + NH4(+) [RHEA:31799]
  thiamine + H2O = 5-(2-hydroxyethyl)-4-methylthiazole + 4-amino-5-hydroxymethyl-2-methylpyrimidine + H(+) [RHEA:17509]
